Organism: Virgibacillus phasianinus. Proteins placed by automatic annotation (unreviewed entries).

Member: mannonate dehydratase (EC 4.2.1.8). Genes: uxuA (CFK37_01495, A0A220TYU3)
  D-mannonate = 2-dehydro-3-deoxy-D-gluconate + H2O [RHEA:20097]
Member: glucuronate isomerase (EC 5.3.1.12). Genes: uxaC (CFK37_01500, A0A220TYP4)
  aldehydo-D-galacturonate = keto-D-tagaturonate [RHEA:27702]
  D-glucuronate = D-fructuronate [RHEA:13049]

Pathway: pentose and glucuronate interconversion (carbohydrate metabolism) in Virgibacillus phasianinus.
